esculetin biosynthesis

Organism: Zea mays
Source: MaizeCyc Gramene table (computationally predicted pathway/genome database)

Identifier: PWY-5349
Pathway class: Coumarins Biosynthesis
Linked pathways: caffeate -> free phenylpropanoid acid biosynthesis
Evidence in the reference record: experimental
References: PMID 13806518

Summary (from the reference record of this pathway):
Esculetin is a common coumarin that may form nonenzymatically from caffeic acid[PMID 13806518]. Nevertheless, enzymatic catalysis has been observed with a phenolase from Saxifraga stolonifera. Further involvement of enzymes beyond phenolase has not been determined. The isomerization reactions are likely spontaneous, while involvement of enzymes in hydroxylation and dehydroxylation reactions remains uncertain. As neither caffeate or esculetin have been reported from S. stolonifera, this pathway is likely relevant only for other plant species.

Reactions in order:
1. 2 cis-caffeate + dioxygen => 2 3-(2-propenoic acid)-o-benzoquinone + 2 H2O (EC 1.10.3.1; RXN-8332)
   enzyme: catechol oxidase, encoded by GBWI-50786, GBWI-50589, GBWI-76066

Genes (3): GBWI-50786, GBWI-50589, GBWI-76066
